Organism: Ceratophyllum demersum
Source: MapMan bin assignment (PLAZA 5.0)

Genes assigned to this bin (2):
- CDE02G1786
- CDE09G1253

MapMan bin: Chromatin organisation > nucleosome remodeling > SWR1 chromatin remodeling complex > component SWC6
Identifier: 12.4.4.3
Parent bin: Chromatin organisation > nucleosome remodeling > SWR1 chromatin remodeling complex
